Glutathione biosynthesis in Glaciimonas soli

Class: Sulfur metabolism. Proteins placed by automatic annotation (unreviewed entries).

Sub-pathway: glutathione from L-cysteine and L-glutamate
Step 1 of 2: glutamate--cysteine ligase (EC 6.3.2.2). Genes: gshA (GEV47_05325, A0A843YRH3)
  L-cysteine + L-glutamate + ATP = gamma-L-glutamyl-L-cysteine + ADP + phosphate + H(+) [RHEA:13285]
Step 2 of 2: glutathione synthase (EC 6.3.2.3). Genes: gshB (GEV47_08145, A0A843YSU6)
  gamma-L-glutamyl-L-cysteine + glycine + ATP = glutathione + ADP + phosphate + H(+) [RHEA:13557]
